Organism: Malus domestica
Source: MapMan bin assignment (PLAZA 5.0)

Genes assigned to this bin (2):
- MD02G1174200
- MD15G1285400

MapMan bin: Cell cycle organisation > DNA replication > elongation > DNA polymerase alpha complex > catalytic component POLA1
Identifier: 13.2.3.1.1
Parent bin: Cell cycle organisation > DNA replication > elongation > DNA polymerase alpha complex
